Target: CDH17
Organism: Homo sapiens
Evidence: text mining, prediction, high-throughput screens or automatic expansion of pathway diagrams; not curated as such by hand
Identifier: Q12864
Protein name: Cadherin-17

Text-mined or predicted regulation:
- PRKCB (Protein kinase C beta type) acts on CDH17 [NetworKIN; PMID 17570479]
- ESR1 (Estrogen receptor) induces transcription of CDH17 [ExTRI, PAZAR, DoRothEA confidence D; PMID 20385540]
- FOSB+JUN complex induces transcription of CDH17 [ExTRI; PMID 19578744]
- FOSB+JUNB complex induces transcription of CDH17 [ExTRI; PMID 19578744]
- FOSB+JUND complex induces transcription of CDH17 [ExTRI; PMID 19578744]
- FOSL1+JUN complex induces transcription of CDH17 [ExTRI; PMID 19578744]
- FOSL1+JUNB complex induces transcription of CDH17 [ExTRI; PMID 19578744]
- FOSL1+JUND complex induces transcription of CDH17 [ExTRI; PMID 19578744]
- FOSL2+JUN complex induces transcription of CDH17 [ExTRI; PMID 19578744]
- FOSL2+JUNB complex induces transcription of CDH17 [ExTRI; PMID 19578744]
- FOSL2+JUND complex induces transcription of CDH17 [ExTRI; PMID 19578744]
- FOS+JUN complex induces transcription of CDH17 [ExTRI; PMID 19578744]
- FOS+JUNB complex induces transcription of CDH17 [ExTRI; PMID 19578744]
- FOS+JUND complex induces transcription of CDH17 [ExTRI; PMID 19578744]
- JUN (Transcription factor Jun) induces transcription of CDH17 [ExTRI; PMID 19578744]
- JUN complex induces transcription of CDH17 [ExTRI; PMID 19578744]
- JUNB complex induces transcription of CDH17 [ExTRI; PMID 19578744]
- JUNB+JUND complex induces transcription of CDH17 [ExTRI; PMID 19578744]
- JUND complex induces transcription of CDH17 [ExTRI; PMID 19578744]
- JUN+JUNB complex induces transcription of CDH17 [ExTRI; PMID 19578744]
- JUN+JUND complex induces transcription of CDH17 [ExTRI; PMID 19578744]
- PAX8 (Paired box protein Pax-8) induces transcription of CDH17 [ExTRI; PMID 22135066]
- SNAI2 (Zinc finger protein SNAI2) represses transcription of CDH17 [ExTRI; PMID 16996643]
- TWIST1 (Twist-related protein 1) induces transcription of CDH17 [ExTRI; PMID 19957372]
- ZEB2 (Zinc finger E-box-binding homeobox 2) induces transcription of CDH17 [ExTRI; PMID 16996643]
- Transcription factors without a cited paper, each regulates transcription of CDH17: CEBPA, CTCF, EGR1, ETS1, FOS, FOXA1, GATA2, GATA3, MITF, PRDM14, STAT1, TFAP2C [PAZAR, DoRothEA confidence D]; HNF4A [ARACNe-GTEx, PAZAR, DoRothEA confidence D]; PAX6 [ReMap, DoRothEA confidence D]; TFAP2A [RegNetwork, TRED, DoRothEA confidence D]
- Phosphorylation at Ser548 by PRKCB [KEA; PMID 17570479]